Organism: Selaginella moellendorffii
Source: MapMan bin assignment (PLAZA 5.0)

Component (1):
SMO361G0335

MapMan bin: Cell wall organisation > pectin > homogalacturonan > biosynthesis > GAUT1:GAUT7 galacturonosyltransferase heterodimer
Identifier: 21.3.1.1.1
Parent bin: Cell wall organisation > pectin > homogalacturonan > biosynthesis
Child terms with annotated genes: Cell wall organisation > pectin > homogalacturonan > biosynthesis > GAUT1:GAUT7 galacturonosyltransferase heterodimer > component GAUT1 (1)
